Organism: Homoserinimonas hongtaonis. Proteins placed by automatic annotation (unreviewed entries).

Sub-pathway: ppGpp from GTP
Step 1 of 2: GTP diphosphokinase (EC 2.7.6.5). Genes: DF220_02010 (A0A2U1SYR6)
  GTP + ATP = guanosine 3'-diphosphate 5'-triphosphate + AMP [RHEA:22088]

Pathway: ppGpp biosynthesis (purine metabolism) in Homoserinimonas hongtaonis.
